# Terpenoid backbone biosynthesis - Hymenobacter weizhouensis
KEGG pathway hyu00900
Organism: Hymenobacter weizhouensis (Prokaryotes > Bacteria > Bacteroidota > Hymenobacter)
Genes are placed on KEGG's reference pathway by orthology. The organism may not use every step.
Only part of this genome's gene assignments is listed here.
Class: Metabolism > Metabolism of terpenoids and polyketides

[Reactions]
- 2-C-Methyl-D-erythritol 2,4-cyclodiphosphate => 1-Hydroxy-2-methyl-2-butenyl 4-diphosphate. 2-C-Methyl-D-erythritol 2,4-cyclodiphosphate + 2 Reduced ferredoxin <=> 1-Hydroxy-2-methyl-2-butenyl 4-diphosphate + H2O + 2 Oxidized ferredoxin (R08689, EC 1.17.7.1). Catalysed by (E)-4-hydroxy-3-methylbut-2-enyl-diphosphate synthase: ispG (OIS53_03810).
- 2-C-Methyl-D-erythritol 2,4-cyclodiphosphate => 1-Hydroxy-2-methyl-2-butenyl 4-diphosphate. 1-Hydroxy-2-methyl-2-butenyl 4-diphosphate + H2O + Oxidized flavodoxin <=> 2-C-Methyl-D-erythritol 2,4-cyclodiphosphate + Reduced flavodoxin (R10859, EC 1.17.7.3). Catalysed by (E)-4-hydroxy-3-methylbut-2-enyl-diphosphate synthase: ispG.
- trans,trans-Farnesyl diphosphate => di-trans,poly-cis-Undecaprenyl diphosphate. trans,trans-Farnesyl diphosphate + 8 Isopentenyl diphosphate <=> di-trans,poly-cis-Undecaprenyl diphosphate + 8 Diphosphate (R06447, EC 2.5.1.31). Catalysed by undecaprenyl diphosphate synthase: OIS53_12630.
